Glutathione metabolism in Thermovenabulum gondwanense

Class: Sulfur metabolism. Proteins placed by automatic annotation (unreviewed entries).

Member: glutathione gamma-glutamate hydrolase (EC 3.4.19.13); gamma-glutamyltransferase (EC 2.3.2.2). Genes: ywrD (ATZ99_10800, A0A162MK04)
  an S-substituted glutathione + H2O = an S-substituted L-cysteinylglycine + L-glutamate [RHEA:59468]
  glutathione + H2O = L-cysteinylglycine + L-glutamate [RHEA:28807]
  an N-terminal (5-L-glutamyl)-[peptide] + an alpha-amino acid = 5-L-glutamyl amino acid + an N-terminal L-alpha-aminoacyl-[peptide] [RHEA:23904]
